ureide biosynthesis

Organism: Glycine max
Source: SoyCyc table of 20230103 (computationally predicted pathway/genome database)

Identifier: URSIN-PWY
Synonyms: ureide biogenesis
Pathway class: Amide, Amidine, Amine, and Polyamine Biosynthesis
Sub-pathways: urate conversion to allantoin I; inosine 5'-phosphate degradation
Linked pathways: IMP -> inosine-5'-phosphate biosynthesis II
Evidence in the reference record: computational

Summary (from the reference record of this pathway):
Nitrogen is frequently the limiting nutrient for growth of many crop plants. Legumes solved this problem by establishing a symbiotic relationship with bacteria from the genus Bradyrhizobium, which contain the enzyme nitrogenase. Nitrogenase catalyzes the conversion of atmospheric dinitrogen to ammonia, which can be used to meet the plant's metabolic nitrogen requirements. Before the fixed nitrogen can be used by the plant, it must be converted into organic forms that can be transported throughout the plant and further metabolized. There are two major forms of organic nitrogen compounds that can be transported - amides (such as L-asparagine and L-glutamine) and ureides (such as allantoin and allantoate). Temperate-region legumes, such as pea, are amide exporters, while legumes of tropical origin, such as soybean, kidney bean, and peanut, export nitrogen in the forms of ureides. Isotope-labeling studies performed with tropical legumes demonstrate that ammonia produced from dinitrogen reduction is rapidly converted into allantoin and allantoate, and that up to 95% of the nitrogen in the xylem sap in nodulated soybeans is in the form of ureides [PMID 16662061]. The ammonia generated by the bacteria is first converted into the amino acid L-glutamine and then incorporated into IMP (IMP), a purine synthesized de novo during nitrogen fixation by roots (see superpathway of purine nucleotides de novo biosynthesis I). Our knowledge of ureide biosynthesis in non-legume plants, such as Arabidopsis, is very limited. This pathway is computationally predicted solely based on the existence of gene homologs. Note: Enzymes supported by experimental evidence are shown in bold on pathway diagrams. We have also incorporated genes that were computationally annotated as enzymes, as well as their assignments to pathways from species-specific pathway databases such as aracyc (Arabidopsis thaliana col) or ricecyc (Oryza sativa Japonica Group). The existence of the pathway in the listed species may have only been computationally predicted by species-specific pathway databases. Click the evidence icons next to the pathway to see more details.

Reaction steps:
[inosine 5'-phosphate degradation]
1. IMP + H2O + NAD+ <=> XMP + NADH + H+ (EC 1.1.1.205; IMP-DEHYDROG-RXN)
   enzyme: inosine 5'-monophosphate dehydrogenase, encoded by Glyma.08G164100, Glyma.15G263100, IMPDH
2. XMP + H2O => xanthosine + phosphate (EC 3.1.3.5; XMPXAN-RXN)
   enzyme: 5'-nucleotidase, encoded by Glyma.06G031900, Glyma.14G136600, Glyma.14G074800, Glyma.13G119100, Glyma.09G064600, Glyma.11G005100, Glyma.07G008700, Glyma.15G025600, Glyma.15G187000, Glyma.01G238400, Glyma.01G046200, Glyma.10G195001, Glyma.08G191700, Glyma.20G195000, Glyma.17G069800, Glyma.17G041100, Glyma.17G250700, Glyma.04G031800
3. xanthosine + phosphate <=> xanthine + α-D-ribose-1-phosphate (EC 2.4.2.1; XANTHOSINEPHOSPHORY-RXN)
   no enzyme is linked to this step in the database
4. xanthine + NAD+ + H2O <=> urate + NADH + H+ (EC 1.17.1.4; RXN0-901)
   enzyme: xanthine:NAD+ oxidoreductase, encoded by Glyma.15G034000
[urate conversion to allantoin I]
5. urate + dioxygen + H2O => (S)-5-hydroxyisourate + hydrogen peroxide (EC 1.7.3.3; URATE-OXIDASE-RXN)
   enzyme: urate hydroxylase, encoded by Glyma.20G072400, Glyma.10G121524, URnod-35
6. (S)-5-hydroxyisourate + H2O => (S)-2-oxo-4-hydroxy-4-carboxy-5-ureidoimidazoline + H+ (EC 3.5.2.17; 3.5.2.17-RXN)
   enzyme: 5-hydroxyisourate hydrolase, encoded by Glyma.16G080700, Glyma.02G155800, Glyma.02G018700, Glyma.02G155701, Glyma.14G211700, Glyma.03G093200, HIUHase
7. H+ + (S)-2-oxo-4-hydroxy-4-carboxy-5-ureidoimidazoline => (S)-(+)-allantoin + CO2 (EC 4.1.1.97; RXN-6201)
   enzyme: 5-hydroxy-2-oxo-4-ureido-2,5-dihydro-1H imidazole-5-carboxylate decarboxylase, encoded by Glyma.16G080700, Glyma.03G093200

Genes (32): Glyma.08G164100, Glyma.15G263100, IMPDH, Glyma.06G031900, Glyma.14G136600, Glyma.14G074800, Glyma.13G119100, Glyma.09G064600, Glyma.11G005100, Glyma.07G008700, Glyma.15G025600, Glyma.15G187000, Glyma.01G238400, Glyma.01G046200, Glyma.10G195001, Glyma.08G191700, Glyma.20G195000, Glyma.17G069800, Glyma.17G041100, Glyma.17G250700, Glyma.04G031800, Glyma.15G034000, Glyma.20G072400, Glyma.10G121524, UR9, Glyma.16G080700, Glyma.02G155800, Glyma.02G018700, Glyma.02G155701, Glyma.14G211700, Glyma.03G093200, HIUHase
